A KEGG organism pathway
Organism: Maylandia zebra (zebra mbuna) (Eukaryotes > Animals > Fishes > other Teleostei)
Projected from a reference pathway through KEGG orthologs, so not all of it need apply to this organism.

## Genes
* get3 (101476353): ATPase ASNA1 [K01551; EC 7.3.2.7, 7.3.-.-]
* srp14 (101472686): signal recognition particle subunit SRP14 [K03104]
* srp19 (101479337): signal recognition particle subunit SRP19 [K03105]
* srp54 (101487621): signal recognition particle 54 kDa protein [K03106; EC 3.6.5.4]
* srp68 (101470543): signal recognition particle subunit SRP68 [K03107]
* srp72 (101466605): signal recognition particle subunit SRP72 [K03108]
* srp9 (101485027): signal recognition particle subunit SRP9 [K03109]
* oxa1l (101473064): mitochondrial inner membrane protein OXA1L [K03217]
* sec61g (101468554): protein transport protein Sec61 subunit gamma [K07342]
* sec61b (101485223): protein transport protein Sec61 subunit beta [K09481]
* 101482715: endoplasmic reticulum chaperone BiP-like [K09490; EC 5.6.1.10]
* hspa5 (101486440): endoplasmic reticulum chaperone BiP [K09490; EC 5.6.1.10]
* 106674485: endoplasmic reticulum chaperone BiP [K09490; EC 5.6.1.10]
* 112431538: endoplasmic reticulum chaperone BiP-like [K09490; EC 5.6.1.10]
* sec63 (101464652): translocation protein SEC63 [K09540]
* immp1l (101485770): mitochondrial inner membrane protease subunit 1 [K09647; EC 3.4.21.-]
* immp2l (101469636): mitochondrial inner membrane protease subunit 2 [K09648; EC 3.4.21.-]
* 112429868: mitochondrial inner membrane protease subunit 2-like [K09648; EC 3.4.21.-]
* sec61a1a (101465430): protein transport protein Sec61 subunit alpha-like 1 [K10956]
* 101467346: protein transport protein Sec61 subunit alpha-like 1 [K10956]
* srprb (101485407): signal recognition particle receptor subunit beta [K12272]
* sec62 (101483883): translocation protein SEC62 [K12275]
* spcs1 (101482092): signal peptidase complex subunit 1 [K12946; EC 3.4.-.-]
* spcs2 (101471552): signal peptidase complex subunit 2 [K12947; EC 3.4.-.-]
* spcs2 (112435921): signal peptidase complex subunit 2 [K12947; EC 3.4.-.-]
* spcs3 (112429988): signal peptidase complex subunit 3 [K12948; EC 3.4.-.-]
* sec11a (101473865): signal peptidase complex catalytic subunit SEC11A [K13280; EC 3.4.21.89]
* srpra (101464093): signal recognition particle receptor subunit alpha [K13431]
* sgta (101483311): small glutamine-rich tetratricopeptide repeat-containing protein alpha [K16365]
* get1 (101480923): tail-anchored protein insertion receptor WRB [K22384]
* get4 (101471884): Golgi to ER traffic protein 4 homolog isoform X1 [K23387]
* ubl4a (101469798): ubiquitin-like protein 4A [K23388]
* bag6 (101469368): large proline-rich protein BAG6 isoform X1 [K23390]
* bag6l (101474331): large proline-rich protein BAG6 isoform X1 [K23390]
* 143419415: large proline-rich protein BAG6 [K23390]
* tmem208 (101484607): SRP-independent targeting protein 2 [K27164]

Name of this pathway: Protein export - Maylandia zebra (zebra mbuna)
KEGG pathway mze03060
Class: Genetic Information Processing > Folding, sorting and degradation
